Organism: Spirosoma endophyticum. Proteins placed by automatic annotation (unreviewed entries).

Sub-pathway: S-adenosyl-L-methionine from L-methionine
Step 1 of 1: methionine adenosyltransferase (EC 2.5.1.6). Genes: metK (SAMN05216167_106277, A0A1I1UHF8)
  L-methionine + ATP + H2O = S-adenosyl-L-methionine + phosphate + diphosphate [RHEA:21080]

Pathway: S-adenosyl-L-methionine biosynthesis (amino-acid biosynthesis) in Spirosoma endophyticum.
